Organism: Flavivirga aquatica. Proteins placed by automatic annotation (unreviewed entries).

Sub-pathway: D-glyceraldehyde 3-phosphate and acetaldehyde from 2-deoxy-alpha-D-ribose 1-phosphate
Step 2 of 2: deoxyribose-phosphate aldolase (EC 4.1.2.4). Genes: deoC (A8C32_01870, A0A1E5TA24)
  2-deoxy-D-ribose 5-phosphate = D-glyceraldehyde 3-phosphate + acetaldehyde [RHEA:12821]

Pathway: 2-deoxy-D-ribose 1-phosphate degradation (carbohydrate degradation) in Flavivirga aquatica.
